tRNA charging pathway

Organism: Brachypodium distachyon
Source: BrachyCyc Gramene table (computationally predicted pathway/genome database)
The source copy stores no step order; order and directions below are inferred from shared metabolites.

Identifier: TRNA-CHARGING-PWY
Pathway class: Metabolic Clusters; Aminoacyl-tRNA Charging
Evidence in the reference record: experimental

Summary (from the reference record of this pathway):
This pathway groups together all Escherichia coli tRNA charging reactions.

Reactions in order:
1. initiator tRNAMet + L-methionine + ATP => an L-methionyl-[initiator tRNAMet] + diphosphate + AMP (EC 6.1.1.10; RXN-16165)
   no enzyme is linked to this step in the database
2. a tRNAGly + glycine + ATP => a glycyl-[tRNAGly] + diphosphate + AMP (EC 6.1.1.14; GLYCINE--TRNA-LIGASE-RXN)
   enzyme: prolyl-tRNA aminoacylation, encoded by BRADI3G41550
   enzyme: ORF, encoded by BRADI2G61430
   enzyme: glycyl-tRNA aminoacylation, encoded by BRADI1G52330, BRADI2G47887
   enzyme: regulation of transcription, DNA-dependent, encoded by BRADI3G41546
3. a tRNAHis + L-histidine + ATP => an L-histidyl-[tRNAHis] + diphosphate + AMP (EC 6.1.1.21; HISTIDINE--TRNA-LIGASE-RXN)
   enzyme: histidyl-tRNA aminoacylation, encoded by BRADI2G35680, BRADI4G38980
4. a tRNALys + L-lysine + ATP => an L-lysyl-[tRNALys] + diphosphate + AMP (EC 6.1.1.6; LYSINE--TRNA-LIGASE-RXN)
   enzyme: lysyl-tRNA aminoacylation, encoded by BRADI2G00477, BRADI3G49150, BRADI1G11876, BRADI1G15370
5. elongator tRNAMet + L-methionine + ATP => an L-methionyl-[elongator tRNAMet] + diphosphate + AMP (EC 6.1.1.10; METHIONINE--TRNA-LIGASE-RXN)
   enzyme: methionyl-tRNA aminoacylation, encoded by BRADI3G31100, BRADI1G69880, BRADI1G70570
6. a tRNAPhe + L-phenylalanine + ATP => an L-phenylalanyl-[tRNAPhe] + diphosphate + AMP (EC 6.1.1.20; PHENYLALANINE--TRNA-LIGASE-RXN)
   enzyme: phenylalanyl-tRNA aminoacylation, encoded by BRADI4G06310, BRADI3G58130, BRADI4G05930
   enzyme: nuclear pore, encoded by BRADI3G59627
7. a tRNAPro + L-proline + ATP => an L-prolyl-[tRNAPro] + diphosphate + AMP (EC 6.1.1.15; PROLINE--TRNA-LIGASE-RXN)
   enzyme: prolyl-tRNA aminoacylation, encoded by BRADI3G41550, BRADI4G07854, BRADI1G56640
   enzyme: regulation of transcription, DNA-dependent, encoded by BRADI3G41546
8. a tRNAser + L-serine + ATP => an L-seryl-[tRNAser] + diphosphate + AMP (EC 6.1.1.11; SERINE--TRNA-LIGASE-RXN)
   enzyme: seryl-tRNA aminoacylation, encoded by BRADI2G08900, BRADI4G13940, BRADI1G71300
9. a tRNAThr + L-threonine + ATP => an L-threonyl-[tRNAThr] + diphosphate + AMP (EC 6.1.1.3; THREONINE--TRNA-LIGASE-RXN)
   enzyme: ligase activity, forming aminoacyl-tRNA and related compounds, encoded by BRADI3G19960, BRADI3G53530
10. a tRNATrp + L-tryptophan + ATP => AMP + diphosphate + an L-tryptophanyl-[tRNATrp] (EC 6.1.1.2; TRYPTOPHAN--TRNA-LIGASE-RXN)
   enzyme: tyrosyl-tRNA aminoacylation, encoded by BRADI3G17200
   enzyme: tryptophanyl-tRNA aminoacylation, encoded by BRADI4G05570, BRADI2G49520
11. a tRNATyr + L-tyrosine + ATP => an L-tyrosyl-[tRNATyr] + diphosphate + AMP (EC 6.1.1.1; TYROSINE--TRNA-LIGASE-RXN)
   enzyme: tyrosyl-tRNA aminoacylation, encoded by BRADI3G17200, BRADI1G24420, BRADI3G28520
12. tRNAasp + L-aspartate + ATP => an L-aspartyl-[tRNAasp] + diphosphate + AMP (EC 6.1.1.23, 6.1.1.12; ASPARTATE--TRNA-LIGASE-RXN)
   enzyme: aspartyl-tRNA aminoacylation, encoded by BRADI4G43390, BRADI4G07267, BRADI1G07670
   enzyme: lysyl-tRNA aminoacylation, encoded by BRADI2G00477, BRADI3G49150, BRADI1G11876, BRADI1G15370
   enzyme: asparaginyl-tRNA aminoacylation, encoded by BRADI1G27450, BRADI2G35987
13. tRNAAsn + L-asparagine + ATP => an L-asparaginyl-[tRNAAsn] + diphosphate + AMP (EC 6.1.1.22; ASPARAGINE--TRNA-LIGASE-RXN)
   enzyme: asparaginyl-tRNA aminoacylation, encoded by BRADI1G27450, BRADI2G35987
14. a tRNAAla + L-alanine + ATP => an L-alanyl-[tRNAAla] + diphosphate + AMP (EC 6.1.1.7; ALANINE--TRNA-LIGASE-RXN)
   enzyme: alanyl-tRNA aminoacylation, encoded by BRADI1G44530, BRADI3G22760
   enzyme: ligase activity, forming aminoacyl-tRNA and related compounds, encoded by BRADI2G01511
15. a tRNAVal + L-valine + ATP => an L-valyl-[tRNAVal] + diphosphate + AMP (EC 6.1.1.9; VALINE--TRNA-LIGASE-RXN)
   enzyme: valyl-tRNA aminoacylation, encoded by BRADI1G30610, BRADI1G56890, BRADI3G30350, BRADI2G04960
16. a tRNALeu + L-leucine + ATP => an L-leucyl-[tRNALeu] + diphosphate + AMP (EC 6.1.1.4; LEUCINE--TRNA-LIGASE-RXN)
   enzyme: leucyl-tRNA aminoacylation, encoded by BRADI2G01504, BRADI3G33360, BRADI2G08390
17. a tRNAIle + L-isoleucine + ATP => an L-isoleucyl-[tRNAIle] + diphosphate + AMP (EC 6.1.1.5; ISOLEUCINE--TRNA-LIGASE-RXN)
   enzyme: valyl-tRNA aminoacylation, encoded by BRADI1G30610, BRADI3G30350
   enzyme: isoleucyl-tRNA aminoacylation, encoded by BRADI3G57220
18. a tRNAglu + L-glutamate + ATP => an L-glutamyl-[tRNAGlu] + diphosphate + AMP (EC 6.1.1.17; GLURS-RXN)
   enzyme: glutaminyl-tRNA aminoacylation, encoded by BRADI2G05460
   enzyme: tRNA aminoacylation for protein translation, encoded by BRADI3G13397
   enzyme: glutamyl-tRNA aminoacylation, encoded by BRADI2G10180, BRADI3G01950
19. a tRNAGln + L-glutamine + ATP => an L-glutaminyl-[tRNAGln] + diphosphate + AMP (EC 6.1.1.18; GLUTAMINE--TRNA-LIGASE-RXN)
   enzyme: glutaminyl-tRNA aminoacylation, encoded by BRADI2G05460
20. a tRNACys + L-cysteine + ATP => an L-cysteinyl-[tRNACys] + diphosphate + AMP (EC 6.1.1.16; CYSTEINE--TRNA-LIGASE-RXN)
   enzyme: cysteinyl-tRNA aminoacylation, encoded by BRADI1G75530, BRADI3G28090, BRADI4G37620
21. a tRNAArg + L-arginine + ATP => an L-arginyl-[tRNAArg] + diphosphate + AMP (EC 6.1.1.19; ARGININE--TRNA-LIGASE-RXN)
   enzyme: glycyl-tRNA aminoacylation, encoded by BRADI1G52330
   enzyme: arginyl-tRNA aminoacylation, encoded by BRADI2G34680

Genes (54): BRADI3G41550, BRADI2G61430, BRADI1G52330, BRADI2G47887, BRADI3G41546, BRADI2G35680, BRADI4G38980, BRADI2G00477, BRADI3G49150, BRADI1G11876, BRADI1G15370, BRADI3G31100, BRADI1G69880, BRADI1G70570, BRADI4G06310, BRADI3G59627, BRADI3G58130, BRADI4G05930, BRADI4G07854, BRADI1G56640, BRADI2G08900, BRADI4G13940, BRADI1G71300, BRADI3G19960, BRADI3G53530, BRADI3G17200, BRADI4G05570, BRADI2G49520, BRADI1G24420, BRADI3G28520, BRADI4G43390, BRADI4G07267, BRADI1G27450, BRADI2G35987, BRADI1G07670, BRADI1G44530, BRADI2G01511, BRADI3G22760, BRADI1G30610, BRADI1G56890, BRADI3G30350, BRADI2G04960, BRADI2G01504, BRADI3G33360, BRADI2G08390, BRADI3G57220, BRADI2G05460, BRADI3G13397, BRADI2G10180, BRADI3G01950, BRADI1G75530, BRADI3G28090, BRADI4G37620, BRADI2G34680
